RNA biosynthesis > RNA polymerase III-dependent transcription > TFIIIf transcription factor heterodimer
Petunia axillaris, MapMan bin assignment (PLAZA 5.0)

Identifier: 15.4.6
Parent bin: RNA biosynthesis > RNA polymerase III-dependent transcription
Child terms with annotated genes: RNA biosynthesis > RNA polymerase III-dependent transcription > TFIIIf transcription factor heterodimer > small subunit (1); RNA biosynthesis > RNA polymerase III-dependent transcription > TFIIIf transcription factor heterodimer > large subunit (2)

RNA biosynthesis > RNA polymerase III-dependent transcription > TFIIIf transcription factor heterodimer > small subunit (1):
Peaxi162Scf00515g00225

RNA biosynthesis > RNA polymerase III-dependent transcription > TFIIIf transcription factor heterodimer > large subunit (2):
Peaxi162Scf00167g00728, Peaxi162Scf00724g00710
